# Longevity regulating pathway - Rhinolophus hipposideros (lesser horseshoe bat)
KEGG pathway rhii04211
Organism: Rhinolophus hipposideros (lesser horseshoe bat) (Eukaryotes > Animals > Mammals > Chiroptera)
Genes are placed on KEGG's reference pathway by orthology. The organism may not use every step.
Only part of this genome's gene assignments is listed here.
Class: Organismal Systems > Aging

Regulation of longevity depends on genetic and environmental factors. Caloric restriction (CR), that is limiting food intake, is recognized in mammals as the best characterized and most reproducible strategy for extending lifespan. Four pathways have been implicated in mediating the CR effect. These are the insulin like growth factor (IGF-1)/insulin signaling pathway, the sirtuin pathway, the adenosine monophosphate (AMP) activated protein kinase (AMPK) pathway and the target of rapamycin (TOR) pathway. The collective response of these pathways to CR is believed to promote cellular fitness and ultimately longevity via activation of autophagy, stress defense mechanisms, and survival pathways while attenuating proinflammatory mediators and cellular growth. Furthermore, there is evidence supporting that life span extension can be achieved with pharmacologic agents that mimic the effects of caloric restriction, such as rapamycin, via mTOR signaling blockade, resveratrol, by activating SIRT1 activity, and metformin, which seems to be a robust stimulator of AMPK activity. As an aging suppressor, Klotho is an important molecule in aging processes and its overexpression results in longevity.

Interactions and regulation (reference wiring, genes placed by orthology)
* IGF1 activates IGF1R.
* IGF1R activates NRAS.
* NRAS activates PIK3CA group (PIK3CA, PIK3CD, PIK3CB, PIK3R1, PIK3R2, LOC308500685).
* PIK3CA group activates Phosphatidylinositol-3,4,5-trisphosphate.
* Phosphatidylinositol-3,4,5-trisphosphate activates AKT2/AKT3/AKT1.
* AKT2/AKT3/AKT1 activates ADCY1 group (ADCY1, ADCY2, ADCY3, ADCY4, ADCY5).
* AKT2/AKT3/AKT1 activates MTOR/AKT1S1 by phosphorylation.
* AKT2/AKT3/AKT1 inhibits the complex of TSC2 + TSC1.
* AKT2/AKT3/AKT1 inhibits FOXO1/FOXO3 by phosphorylation.
* ADCY1 group activates 3',5'-Cyclic AMP.
* 3',5'-Cyclic AMP activates PRKACB/PRKACA.
* PRKACB/PRKACA inhibits FOXO1/FOXO3 by phosphorylation.
* FOXO1/FOXO3 induces expression of CAT and ATG5.
* The complex of TSC2 + TSC1 inhibits RHEB.
* RHEB activates MTOR/AKT1S1.
* MTOR/AKT1S1 activates RPS6KB1/RPS6KB2 by phosphorylation.
* MTOR/AKT1S1 inhibits the complex of ULK1 + RB1CC1 + ATG13 and EIF4EBP1 by phosphorylation.
* Sirolimus activates MTOR/AKT1S1.
* IRS1/IRS4/LOC308499730 activates PIK3CA group.
* Metformin indirectly activates PRKAB2 group (PRKAB2, PRKAB1, PRKAG2, PRKAG3, PRKAG1).
* Metformin indirectly inhibits MTOR/AKT1S1.
* PRKAB2 group activates the complex of TSC2 + TSC1 by phosphorylation.
* PRKAB2 group activates NAD+.
* PRKAB2 group inhibits MTOR/AKT1S1.
* PRKAB2 group activates FOXO1/FOXO3.
* AMP indirectly activates STK11.
* STK11 activates PRKAB2 group by phosphorylation.
* CAMK4 indirectly induces expression of PPARGC1A.

Genes
* PIK3CA (308489018): phosphatidylinositol-4,5-bisphosphate 3-kinase catalytic subunit alpha/beta/delta [K00922; EC 2.7.1.153]
* PIK3CD (308501275): phosphatidylinositol-4,5-bisphosphate 3-kinase catalytic subunit alpha/beta/delta [K00922; EC 2.7.1.153]
* PIK3CB (308507213): phosphatidylinositol-4,5-bisphosphate 3-kinase catalytic subunit alpha/beta/delta [K00922; EC 2.7.1.153]
* BAX (308489750): apoptosis regulator BAX [K02159]
* NFKB1 (308496654): nuclear factor NF-kappa-B p105 subunit [K02580]
* PIK3R1 (308499960): phosphoinositide-3-kinase regulatory subunit alpha/beta/delta [K02649]
* LOC308500685 (308500685): phosphoinositide-3-kinase regulatory subunit alpha/beta/delta [K02649]
* PIK3R2 (308509166): phosphoinositide-3-kinase regulatory subunit alpha/beta/delta [K02649]
* CAT (308504386): catalase [K03781; EC 1.11.1.6]
* PRKACB (308500581): protein kinase A [K04345; EC 2.7.11.11]
* PRKACA (308509116): protein kinase A [K04345; EC 2.7.11.11]
* ATF4 (308501708): cyclic AMP-dependent transcription factor ATF-4 [K04374]
* TP53 (308489091): tumor protein p53 [K04451]
* AKT2 (308490466): RAC serine/threonine-protein kinase [K04456; EC 2.7.11.1]
* AKT3 (308493304): RAC serine/threonine-protein kinase [K04456; EC 2.7.11.1]
* AKT1 (308497689): RAC serine/threonine-protein kinase [K04456; EC 2.7.11.1]
* INS (308504017): insulin [K04526]
* RPS6KB1 (308488818): ribosomal protein S6 kinase beta [K04688; EC 2.7.11.1]
* RPS6KB2 (308504370): ribosomal protein S6 kinase beta [K04688; EC 2.7.11.1]
* RELA (308504232): transcription factor p65 [K04735]
* IGF1R (308493949): insulin-like growth factor 1 receptor [K05087; EC 2.7.10.1]
* IGF1 (308502349): insulin-like growth factor 1 [K05459]
* CAMK4 (308499571): calcium/calmodulin-dependent protein kinase IV [K05869; EC 2.7.11.17]
* CREB1 (308498640): cyclic AMP-responsive element-binding protein 1 [K05870]
* PRKAB2 (308487833): 5'-AMP-activated protein kinase, regulatory beta subunit [K07199]
* PRKAB1 (308492502): 5'-AMP-activated protein kinase, regulatory beta subunit [K07199]
* PRKAG2 (308492747): 5'-AMP-activated protein kinase, regulatory gamma subunit [K07200]
* PRKAG3 (308498779): 5'-AMP-activated protein kinase, regulatory gamma subunit [K07200]
* PRKAG1 (308502737): 5'-AMP-activated protein kinase, regulatory gamma subunit [K07200]
* FOXO1 (308496339): forkhead box protein O1 [K07201]
* PPARGC1A (308497441): alpha peroxisome proliferator-activated receptor gamma coactivator 1-alpha [K07202]
* MTOR (308501156): serine/threonine-protein kinase mTOR [K07203; EC 2.7.11.1]
* EIF4EBP1 (308496951): eukaryotic translation initiation factor 4E binding protein 1 [K07205]
* TSC1 (308504591): tuberous sclerosis 1 [K07206]
* TSC2 (308493419): tuberous sclerosis 2 [K07207]
* RHEB (308493055): Ras homolog enriched in brain [K07208]
* ADIPOR1 (308493160): adiponectin receptor [K07297]
* ADIPOR2 (308502835): adiponectin receptor [K07297]
* STK11 (308508600): serine/threonine-protein kinase 11 [K07298; EC 2.7.11.1]
* NRAS (308487838): GTPase NRas [K07828]
* ADCY1 (308510581): adenylate cyclase 1 [K08041; EC 4.6.1.1]
* ADCY2 (308500075): adenylate cyclase 2 [K08042; EC 4.6.1.1]
* ADCY3 (308506087): adenylate cyclase 3 [K08043; EC 4.6.1.1]
* ADCY4 (308497683): adenylate cyclase 4 [K08044; EC 4.6.1.1]
* ADCY5 (308487676): adenylate cyclase 5 [K08045; EC 4.6.1.1]
* ATG13 (308503081): autophagy-related protein 13 [K08331]
* ATG5 (308496163): autophagy-related protein 5 [K08339]
* PPARG (308507255): peroxisome proliferator-activated receptor gamma [K08530]
* CREB5 (308510290): cyclic AMP-responsive element-binding protein 5 [K09047]
* CREB3L4 (308487917): cyclic AMP-responsive element-binding protein 3 [K09048]
* CREB3L2 (308493079): cyclic AMP-responsive element-binding protein 3 [K09048]
* CREB3L1 (308503642): cyclic AMP-responsive element-binding protein 3 [K09048]
* CREB3 (308504621): cyclic AMP-responsive element-binding protein 3 [K09048]
* CREB3L3 (308509144): cyclic AMP-responsive element-binding protein 3 [K09048]
* ATF6B (308496238): cyclic AMP-dependent transcription factor ATF-6 beta [K09049]
* FOXO3 (308496287): forkhead box protein O3 [K09408]
* IRS1 (308499154): insulin receptor substrate 1 [K16172]
* AKT1S1 (308489696): proline-rich AKT1 substrate 1 [K16184]
* LOC308499730 (308499730): insulin receptor substrate 3 [K17445]
* IRS4 (308495455): insulin receptor substrate 4 [K17446]
* RB1CC1 (308506937): RB1-inducible coiled-coil protein 1 [K17589]
* ULK1 (308492296): serine/threonine-protein kinase ULK1 [K21357; EC 2.7.11.1]
